NAD(+) biosynthesis in Testicularia cyperi

Class: Cofactor biosynthesis. Proteins placed by automatic annotation (unreviewed entries).

Sub-pathway: NAD(+) from nicotinamide D-ribonucleotide
Step 1 of 1: nicotinamide-nucleotide adenylyltransferase (EC 2.7.7.1). Genes: BCV70DRAFT_138851 (A0A317XMX9)
  beta-nicotinamide D-ribonucleotide + ATP + H(+) = diphosphate + NAD(+) [RHEA:21360]

Sub-pathway: nicotinate D-ribonucleotide from nicotinate
Step 1 of 1: nicotinate phosphoribosyltransferase (EC 6.3.4.21). Genes: BCV70DRAFT_217008 (A0A317XPZ1)
  5-phospho-alpha-D-ribose 1-diphosphate + nicotinate + ATP + H2O = nicotinate beta-D-ribonucleotide + ADP + phosphate + diphosphate [RHEA:36163]

Sub-pathway: quinolinate from L-kynurenine
Step 1 of 3: kynurenine 3-monooxygenase (EC 1.14.13.9). Genes: BNA4 (BCV70DRAFT_200718, A0A317XR38)
  L-kynurenine + NADPH + O2 + H(+) = 3-hydroxy-L-kynurenine + NADP(+) + H2O [RHEA:20545]
Step 2 of 3: kynureninase (EC 3.7.1.3). Genes: BNA5 (BCV70DRAFT_45816, A0A317XI19)
  L-kynurenine + H2O = anthranilate + L-alanine + H(+) [RHEA:16813]
  3-hydroxy-L-kynurenine + H2O = 3-hydroxyanthranilate + L-alanine + H(+) [RHEA:25143]
Step 3 of 3: 3-hydroxyanthranilate 3,4-dioxygenase (EC 1.13.11.6). Genes: BNA1 (BCV70DRAFT_24997, A0A317Y011)
  3-hydroxyanthranilate + O2 = (2Z,4Z)-2-amino-3-carboxymuconate 6-semialdehyde [RHEA:17953]

Sub-pathway: nicotinate D-ribonucleotide from quinolinate
Step 1 of 1: nicotinate-nucleotide diphosphorylase (carboxylating) (EC 2.4.2.19). Genes: BCV70DRAFT_196731 (A0A317XYR3)
  nicotinate beta-D-ribonucleotide + CO2 + diphosphate = quinolinate + 5-phospho-alpha-D-ribose 1-diphosphate + 2 H(+) [RHEA:12733]

Sub-pathway: deamido-NAD(+) from nicotinate D-ribonucleotide
Step 1 of 1: nicotinate-nucleotide adenylyltransferase (EC 2.7.7.18); nicotinamide-nucleotide adenylyltransferase (EC 2.7.7.1). Genes: BCV70DRAFT_198722 (A0A317XSL8)
  nicotinate beta-D-ribonucleotide + ATP + H(+) = deamido-NAD(+) + diphosphate [RHEA:22860]
  beta-nicotinamide D-ribonucleotide + ATP + H(+) = diphosphate + NAD(+) [RHEA:21360]

Sub-pathway: NAD(+) from deamido-NAD(+) (L-Gln route)
Step 1 of 1: NAD(+) synthase (glutamine-hydrolyzing) (EC 6.3.5.1). Genes: BCV70DRAFT_202093 (A0A317XKI1)
  deamido-NAD(+) + L-glutamine + ATP + H2O = L-glutamate + AMP + diphosphate + NAD(+) + H(+) [RHEA:24384]
